beta-Alanine metabolism - Nitrospira moscoviensis
KEGG pathway nmv00410
Organism: Nitrospira moscoviensis (Prokaryotes > Bacteria > Nitrospirota > Nitrospira)
The steps and any description are KEGG's general ones. This genome's genes are matched to them by orthology.
Class: Metabolism > Metabolism of other amino acids

## Reactions
- beta-Alanine => Pantothenate. ATP + (R)-Pantoate + beta-Alanine <=> AMP + Diphosphate + Pantothenate (R02473, EC 6.3.2.1). Catalysed by pantoate--beta-alanine ligase: panC (NITMOv2_0418).
- L-Aspartate => beta-Alanine. L-Aspartate <=> beta-Alanine + CO2 (R00489, EC 4.1.1.11). Catalysed by aspartate 1-decarboxylase: panD (NITMOv2_3433).
